Lipoate biosynthesis in Brochothrix thermosphacta BI

Genome GCF_002381265.1 (Bacilli); 1 of 3 orthologous groups present.

- LplA, Lipoate-protein ligase A (COG0095; EC 6.3.1.20): CNY62_RS03285 (WP_029091584.1, 331 aa), CNY62_RS06790 (WP_069125922.1, 272 aa)
Not found in this genome: LipA (COG0320), LipB (COG0321)
